23S rRNA modification in Aureispira CCB-E

Genome GCF_031326345.1 (Bacteroidota); 7 of 12 orthologous groups present.

- RlmF, 23S rRNA A1618 N6-methylase RlmF (COG3129; EC 2.1.1.181): QP953_RS10200 (WP_309554904.1, 307 aa)
- RlmH, 23S rRNA pseudoU1915 N3-methylase RlmH (COG1576; EC 2.1.1.177): QP953_RS22220 (WP_052594076.1, 157 aa)
- RlmK, 23S rRNA G2069 N7-methylase RlmK or C1962 C5-methylase RlmI (COG1092; EC 2.1.1.264): QP953_RS10225 (WP_309554906.1, 405 aa), QP953_RS13655 (WP_052599016.1, 396 aa)
- RlmL, 23S rRNA G2445 N2-methylase RlmL (COG0116; EC 2.1.1.173): QP953_RS01690 (WP_309553757.1, 384 aa)
- RlmN, 23S rRNA A2503 and tRNA A37 adenine C2-methylase RlmN (COG0820; EC 2.1.1.192): QP953_RS03360 (WP_052598010.1, 348 aa)
- RlhA, 23S rRNA C2501 and tRNA U34 5'-hydroxylation protein RlhA/YrrN/YrrO (COG0826): QP953_RS19740 (WP_309552536.1, 412 aa)
- RluA, 23S rRNA- or tRNA-specific pseudouridine synthase RluA (COG0564; EC 5.4.99.28;EC 5.4.99.29): QP953_RS02920 (WP_052597928.1, 229 aa), QP953_RS16850 (WP_052592020.1, 241 aa), QP953_RS19170 (WP_052599320.1, 342 aa), QP953_RS19655 (WP_309552519.1, 567 aa), QP953_RS22190 (WP_309552987.1, 297 aa), QP953_RS22455 (WP_309553018.1, 252 aa), QP953_RS22895 (WP_052593851.1, 238 aa)
Not found in this genome: RlmE (COG0293), RlmJ (COG2961), RlmM (COG2933), MrnC (COG1939), YhaM (COG3481)
